A KEGG organism pathway
Organism: Brachypodium distachyon (stiff brome) (Eukaryotes > Plants > Monocots > Grass family)
The steps and any description are KEGG's general ones. This genome's genes are matched to them by orthology.

[Reaction sequence 1]
1. beta-D-Glucose 6-phosphate => D-Glucono-1,5-lactone 6-phosphate. beta-D-Glucose 6-phosphate + NADP+ <=> D-Glucono-1,5-lactone 6-phosphate + NADPH + H+ (R02736, EC 1.1.1.363, 1.1.1.49). Catalysed by glucose-6-phosphate 1-dehydrogenase: 100821040, 100827539, 100832069, 100833239, 100835037. Alternatively: beta-D-Glucose 6-phosphate + NAD+ <=> D-Glucono-1,5-lactone 6-phosphate + NADH + H+ (R10907, EC 1.1.1.363). Catalysed by glucose-6-phosphate 1-dehydrogenase: 100821040, 100827539, 100832069, 100833239, 100835037.
2. D-Glucono-1,5-lactone 6-phosphate => 6-Phospho-D-gluconate. D-Glucono-1,5-lactone 6-phosphate + H2O <=> 6-Phospho-D-gluconate (R02035, EC 3.1.1.31). Catalysed by 6-phosphogluconolactonase: 100836789, 100838155, 100845033.
3. 6-Phospho-D-gluconate => D-Ribulose 5-phosphate. 6-Phospho-D-gluconate + NADP+ <=> D-Ribulose 5-phosphate + CO2 + NADPH + H+ (R01528, EC 1.1.1.44). Catalysed by 6-phosphogluconate dehydrogenase: 100835446, 100836182. Alternatively: 6-Phospho-D-gluconate + NAD+ <=> D-Ribulose 5-phosphate + CO2 + NADH + H+ (R10221, EC 1.1.1.343). Catalysed by 6-phosphogluconate dehydrogenase: 100835446, 100836182.
4. D-Ribulose 5-phosphate <=> D-Xylulose 5-phosphate (R01529, EC 5.1.3.1). Catalysed by ribulose-phosphate 3-epimerase: 100826802, 100841175.
5. From the product of step 3: D-Ribulose 5-phosphate <=> D-Ribose 5-phosphate. D-Ribose 5-phosphate <=> D-Ribulose 5-phosphate (R01056, EC 5.3.1.6). Catalysed by ribose 5-phosphate isomerase A: 100827533, 100828827, 100840549.
6. D-Ribose 5-phosphate + D-Xylulose 5-phosphate <=> Sedoheptulose 7-phosphate + D-Glyceraldehyde 3-phosphate. Sedoheptulose 7-phosphate + D-Glyceraldehyde 3-phosphate <=> D-Ribose 5-phosphate + D-Xylulose 5-phosphate (R01641, EC 2.2.1.1). Catalysed by transketolase: 100837200, 100841910.
7. Sedoheptulose 7-phosphate + D-Glyceraldehyde 3-phosphate <=> D-Erythrose 4-phosphate + D-Fructose 6-phosphate (R08575, EC 2.2.1.2). Catalysed by transaldolase: 100830710, 100844483.
8. D-Erythrose 4-phosphate + D-Xylulose 5-phosphate <=> D-Fructose 6-phosphate + D-Glyceraldehyde 3-phosphate. D-Fructose 6-phosphate + D-Glyceraldehyde 3-phosphate <=> D-Erythrose 4-phosphate + D-Xylulose 5-phosphate (R01067, EC 2.2.1.1). Catalysed by transketolase: 100837200, 100841910.
9. D-Fructose 6-phosphate <=> alpha-D-Glucose 6-phosphate. alpha-D-Glucose 6-phosphate <=> D-Fructose 6-phosphate (R13199, EC 5.3.1.9). Catalysed by glucose-6-phosphate isomerase: 100821500, 100828035.
10. alpha-D-Glucose 6-phosphate <=> beta-D-Glucose 6-phosphate (R02739, EC 5.3.1.9). Catalysed by glucose-6-phosphate isomerase: 100821500, 100828035.

[Further reactions]
  D-Fructose 6-phosphate => D-Fructose 1,6-bisphosphate. ATP + D-Fructose 6-phosphate <=> ADP + D-Fructose 1,6-bisphosphate (R00756, EC 2.7.1.11). Catalysed by 6-phosphofructokinase 1: 100821809, 100828068, 100833338, 100836478, 100837013, 100839985, 100842872, 100844561, 100846104.
  D-Fructose 1,6-bisphosphate <=> D-Glyceraldehyde 3-phosphate. D-Fructose 1,6-bisphosphate <=> Glycerone phosphate + D-Glyceraldehyde 3-phosphate (R01068, EC 4.1.2.13). Catalysed by fructose-bisphosphate aldolase, class I: 100825584, 100832935, 100834905, 100836194.
  D-Ribose 5-phosphate <=> 5-Phospho-alpha-D-ribose 1-diphosphate. ATP + D-Ribose 5-phosphate <=> AMP + 5-Phospho-alpha-D-ribose 1-diphosphate (R01049, EC 2.7.6.1). Catalysed by ribose-phosphate pyrophosphokinase: 100828171, 100845512.
  D-Glyceraldehyde 3-phosphate => 3-Phospho-D-glycerate. D-Glyceraldehyde 3-phosphate + NADP+ + H2O <=> 3-Phospho-D-glycerate + NADPH + H+ (R01058, EC 1.2.1.9). Catalysed by glyceraldehyde-3-phosphate dehydrogenase (NADP+): 100834031.
  D-Fructose 6-phosphate <=> D-Fructose 1,6-bisphosphate. Diphosphate + D-Fructose 6-phosphate <=> Orthophosphate + D-Fructose 1,6-bisphosphate (R00764, EC 2.7.1.90). Catalysed by diphosphate-dependent phosphofructokinase: 100833293, 100833891, 100836623, 100846583.
  D-Fructose 1,6-bisphosphate => D-Fructose 6-phosphate. D-Fructose 1,6-bisphosphate + H2O <=> D-Fructose 6-phosphate + Orthophosphate (R00762, EC 3.1.3.11). Catalysed by fructose-1,6-bisphosphatase I: 100821589, 100833448, 100834106, 100840857.
  alpha-D-Glucose 6-phosphate <=> beta-D-Fructose 6-phosphate (R02740, EC 5.3.1.9). Catalysed by glucose-6-phosphate isomerase: 100821500, 100828035.
  D-Gluconic acid => 6-Phospho-D-gluconate. ATP + D-Gluconic acid <=> ADP + 6-Phospho-D-gluconate (R01737, EC 2.7.1.12). Catalysed by gluconokinase: 100840455.
  D-Ribose <=> D-Ribose 5-phosphate. ATP + D-Ribose <=> ADP + D-Ribose 5-phosphate (R01051, EC 2.7.1.15). Catalysed by ribokinase: 100823162.
  alpha-D-Ribose 1-phosphate <=> D-Ribose 5-phosphate (R01057, EC 5.4.2.2). Catalysed by phosphoglucomutase: 100838190, 100841901.
  Deoxyribose <=> 2-Deoxy-D-ribose 5-phosphate. 2-Deoxy-D-ribose 5-phosphate + ADP <=> Deoxyribose + ATP (R02750, EC 2.7.1.15). Catalysed by ribokinase: 100823162.

The pathway described above: Pentose phosphate pathway - Brachypodium distachyon (stiff brome)
KEGG pathway bdi00030
Class: Metabolism > Carbohydrate metabolism

[Modules complete in this genome]
  Pentose phosphate pathway (Pentose phosphate cycle) (M00004)
  PRPP biosynthesis, ribose-5P => PRPP (M00005)
  Pentose phosphate pathway, oxidative phase, glucose-6P => ribulose-5P (M00006)
  Pentose phosphate pathway, non-oxidative phase, fructose-6P => ribose-5P (M00007)
